A KEGG organism pathway
Organism: Actinomadura welshii (Prokaryotes > Bacteria > Actinomycetota > Actinomadura)
Projected from a reference pathway through KEGG orthologs, so not all of it need apply to this organism.

[Reactions]
- Propanoyl-CoA <=> Propenoyl-CoA. Propanoyl-CoA + Oxygen <=> Propenoyl-CoA + Hydrogen peroxide (R12356, EC 1.3.3.6). Catalysed by acyl-CoA oxidase: ACN3XK_30915, ACN3XK_31265.
- Propenoyl-CoA <=> 3-Hydroxypropionyl-CoA. 3-Hydroxypropionyl-CoA <=> Propenoyl-CoA + H2O (R03045, EC 4.2.1.17). Catalysed by enoyl-CoA hydratase: ACN3XK_21150, ACN3XK_23315, ACN3XK_45220, ACN3XK_46190, ACN3XK_48295, ACN3XK_48885.
- 3-Oxopropanoate => Acetyl-CoA. 3-Oxopropanoate + CoA + NAD+ <=> Acetyl-CoA + CO2 + NADH + H+ (R00705, EC 1.2.1.18, 1.2.1.27). Catalysed by malonate-semialdehyde dehydrogenase (acetylating) / methylmalonate-semialdehyde dehydrogenase: ACN3XK_42785, ACN3XK_44385, ACN3XK_70920.
- 3-Oxopropanoate => Acetyl-CoA. 3-Oxopropanoate + CoA + NADP+ <=> Acetyl-CoA + CO2 + NADPH + H+ (R00706, EC 1.2.1.18). Catalysed by malonate-semialdehyde dehydrogenase (acetylating) / methylmalonate-semialdehyde dehydrogenase: ACN3XK_42785, ACN3XK_44385, ACN3XK_70920.
- beta-Alanine <=> 3-Oxopropanoate. beta-Alanine + 2-Oxoglutarate <=> 3-Oxopropanoate + L-Glutamate (R00908, EC 2.6.1.19). Catalysed by 4-aminobutyrate aminotransferase: ACN3XK_21030, ACN3XK_23195, ACN3XK_42790, ACN3XK_44390; 4-aminobutyrate aminotransferase / (S)-3-amino-2-methylpropionate transaminase / 5-aminovalerate transaminase: gabT (ACN3XK_16955).
- beta-Alanine => Pantothenate. ATP + (R)-Pantoate + beta-Alanine <=> AMP + Diphosphate + Pantothenate (R02473, EC 6.3.2.1). Catalysed by pantoate--beta-alanine ligase: panC (ACN3XK_59150), panC (ACN3XK_59945).
- L-Aspartate => beta-Alanine. L-Aspartate <=> beta-Alanine + CO2 (R00489, EC 4.1.1.11). Catalysed by aspartate 1-decarboxylase: panD (ACN3XK_59145), panD (ACN3XK_59940).
- 5,6-Dihydrouracil <=> 3-Ureidopropionate. 5,6-Dihydrouracil + H2O <=> 3-Ureidopropionate (R02269, EC 3.5.2.2). Catalysed by dihydropyrimidinase: ACN3XK_00750, ACN3XK_01395.
- 3-Ureidopropionate <=> beta-Alanine. 3-Ureidopropionate + H2O <=> beta-Alanine + CO2 + Ammonia (R00905, EC 3.5.1.6). Catalysed by beta-ureidopropionase / N-carbamoyl-L-amino-acid hydrolase: ACN3XK_45315, ACN3XK_46290.
- 3-Aminopropanal => beta-Alanine. 3-Aminopropanal + NAD+ + H2O <=> beta-Alanine + NADH + H+ (R00904, EC 1.2.1.3). Catalysed by aldehyde dehydrogenase (NAD+): ACN3XK_06310, ACN3XK_20860, ACN3XK_23010, ACN3XK_39050, ACN3XK_40820, ACN3XK_44790, ACN3XK_45680, ACN3XK_53855, ACN3XK_55240, ACN3XK_61900, ACN3XK_62360, ACN3XK_69610.
- 4-Aminobutyraldehyde => 4-Aminobutanoate. 4-Aminobutyraldehyde + NAD+ + H2O <=> 4-Aminobutanoate + NADH + H+ (R02549, EC 1.2.1.3). Catalysed by aldehyde dehydrogenase (NAD+): ACN3XK_06310, ACN3XK_20860, ACN3XK_23010, ACN3XK_39050, ACN3XK_40820, ACN3XK_44790, ACN3XK_45680, ACN3XK_53855, ACN3XK_55240, ACN3XK_61900, ACN3XK_62360, ACN3XK_69610.

This pathway is beta-Alanine metabolism - Actinomadura welshii.
KEGG pathway aws00410
Class: Metabolism > Metabolism of other amino acids
